EMBL GEMs Bacillus glycinifermentans, a genome-scale metabolic model of Bacillus glycinifermentans: subsystems with one or two reactions
The model file names no subsystems; reactions are grouped by the subsystem or pathway that their identifiers have in BiGG, VMH, KEGG or MetaCyc, so a group may be only a fragment of its pathway.

1 2 Propanediol Catabolism
1. R Propane 1 2 diol dehydratase
   (R)-Propane-1,2-diol → H2O + Propanal  (cytosol)
2. Methylmalonate-semialdehyde dehydrogenase (propanol), EC 1.2.1.87
   CoA + NAD+ + Propanal ⇌ H+ + NADH + Propanoyl-CoA  (cytosol)
   Genes: iolA [WP_046130532_1]

Ubiquinone and other terpenoid-quinone biosynthesis
1. 2 succinyl 6 hydroxy 2 4 cyclohexadiene 1 carboxylate synthase, EC 2.2.1.9, 2.5.1.64, 4.1.1.71
   2-Oxoglutarate + H+ + Isochorismate → 2-Succinyl-6-hydroxy-2,4-cyclohexadiene-1-carboxylate + CO2 + Pyruvate  (cytosol)
   Genes: menD [WP_046130687_1]

Aromatic Acid Breakdown
1. HPA permease
   H+ [periplasm] + 3 Hydroxyphenylacetic acid [periplasm] → H+ [cytosol] + 3 Hydroxyphenylacetic acid [cytosol]
   Genes: EQZ20_RS24275 [WP_046129420_1]
2. HPA monooxygenase, EC 1.14.14.9
   H+ + NADH + O2 + 3 Hydroxyphenylacetic acid → H2O + NAD+ + 3-4-Dihydroxyphenylacetate  (cytosol)

Carbohydrate Metabolism
1. Acetolactate decarboxylase, EC 4.1.1.5
   (S)-2-Acetolactate + H+ → CO2 + R Acetoin  (cytosol)
   Genes: budA [WP_046130133_1]

Propanoate metabolism
1. Acetyl-CoA synthase (propionate), EC 6.2.1.17
   ATP + CoA + Propionate (n-C3:0) → AMP + Propanoyl-CoA + Diphosphate  (cytosol)
   Genes: EQZ20_RS11990 [WP_046131455_1] or acsA [WP_065894675_1]
2. Propionyl-CoA carboxylase, EC 6.4.1.3
   ATP + Bicarbonate + Propanoyl-CoA → ADP + H+ + (S)-Methylmalonyl-CoA + Phosphate  (cytosol)
   Genes: EQZ20_RS11995 [WP_046131456_1] or EQZ20_RS14365 [WP_082094132_1] or (EQZ20_RS12010 [WP_046131459_1] and EQZ20_RS14365 [WP_082094132_1])

Alternate Carbon, Butanediol Metabolism
1. Acetoin dehydrogenase
   CoA + NAD+ + R Acetoin → Acetaldehyde + Acetyl-CoA + H+ + NADH  (cytosol)
   Genes: (EQZ20_RS17605 [WP_046131902_1] and EQZ20_RS17610 [WP_046131903_1] and EQZ20_RS17615 [WP_046131904_1]) or (lpdA [WP_046130999_1] and EQZ20_RS04750 [WP_046131000_1] and EQZ20_RS04745 [WP_046131001_1] and EQZ20_RS04740 [WP_046131002_1])

Pyruvate Met
1. Acylphosphatase (2), EC 3.6.1.7
   Acetyl phosphate + H2O → Acetate + H+ + Phosphate  (cytosol)
   Genes: EQZ20_RS04455 [WP_046130371_1]

Purine metabolism (De novo)
1. Phosphoribosylaminoimidazole carboxylase  ATP dependent
   5-amino-1-(5-phospho-D-ribosyl)imidazole + ATP + CO2 + H2O → 5-amino-1-(5-phospho-D-ribosyl)imidazole-4-carboxylate + ADP + 2 H+ + Phosphate  (cytosol)
   Genes: purK [WP_046130448_1] and purE [WP_046130449_1]

Stickland Reaction
1. D-alanine transaminase, EC 2.6.1.21
   2-Oxoglutarate + D-Alanine ⇌ D-Glutamate + Pyruvate  (cytosol)
   Genes: dat [WP_046129739_1]

Redox Metabolism
1. Aldehyde dehydrogenase  formaldehyde  NAD, EC 1.2.1.46
   Formaldehyde + H2O + NAD+ → Formate + 2 H+ + NADH  (cytosol)
   Genes: EQZ20_RS12650 [WP_046129547_1] or yfmT [WP_046130404_1]

Sulfur metabolism
1. Adenosine 5'-phosphosulfate reductase;, EC 1.8.4.10
   Adenosine 5'-phosphosulfate + Reduced thioredoxin → AMP + 2 H+ + Sulfite + Oxidized thioredoxin  (cytosol)
   Genes: EQZ20_RS09115 [WP_046130697_1]
2. Thiosulfate Reductase, EC 2.8.1.3
   2 Reduced glutathione + Thiosulfate ⇌ Oxidized glutathione + Hydrogen sulfide + Sulfite  (cytosol)

ATP-driven transport
1. L-arginine transport via ABC system, EC 3.6.3.21
   ATP [cytosol] + H2O [cytosol] + L-Arginine [extracellular space] → ADP [cytosol] + L-Arginine [cytosol] + H+ [cytosol] + Phosphate [cytosol]
   Genes: EQZ20_RS14380 [WP_046131728_1] and EQZ20_RS14385 [WP_046131729_1] and EQZ20_RS14390 [WP_046131730_1]

ARG transport
1. Arginine/ornithine antiporter
   Ornithine [cytosol] + L-Arginine [extracellular space] ⇌ L-Arginine [cytosol] + Ornithine [extracellular space]
   Genes: arcD [WP_046130070_1]

Aromatic Compound degradation
1. Benzaldehyde dehydrogenase, EC 1.2.1.29
   H2O + NAD+ + Benzaldehyde → 2 H+ + NADH + Benzoate  (cytosol)
   Genes: yfmT [WP_046130404_1]
2. VNDH 2, EC 1.2.1.64
   H2O + NAD+ + 4-Hydroxybenzaldehyde → 4-Hydroxybenzoate + 2 H+ + NADH  (cytosol)
   Genes: yfmT [WP_046130404_1]

Aromatic Compounds Degradation, Toluene Pathway
1. Catechol 2 3 dioxygenase, EC 1.13.11.2
   O2 + Catechol → 2-Hydroxymuconate semialdehyde  (cytosol)
2. 2 hydroxymuconic semi aldehyde, EC 3.7.1.9
   H2O + 2-Hydroxymuconate semialdehyde → Formate + 2 H+ + 2-Oxopent-4-enoate  (cytosol)
   Genes: EQZ20_RS01275 [WP_099047012_1]

Other Amino Acid Metabolism
1. Choline dehydrogenase, EC 1.1.1.1
   Choline + NAD+ → Betaine aldehyde + H+ + NADH  (cytosol)
   Genes: EQZ20_RS20805 [WP_046131063_1]
2. D amino acid oxidase, EC 1.4.3.3
   D-Alanine + H2O + O2 → Hydrogen peroxide + Ammonium + Pyruvate  (cytosol)
   Genes: WP_065894229.1

Other function
1. Choline dehydrogenase  FAD dependent, EC 1.1.99.1
   Choline + FAD → Betaine aldehyde + FADH2  (cytosol)
   Genes: EQZ20_RS18390 [WP_046132340_1]

Alternate Carbon and Nitrogen source, Amines and Polyamines Metabolism
1. CHOLINE-SULFATASE-RXN, EC 3.1.6.6
   H2O + Choline sulfate → Choline + H+ + Sulfate  (cytosol)
   Genes: ltaS [WP_046129346_1]

Secondary transporters
1. 2-dehydro-3-deoxy-D-gluconate transport via proton symport, reversible
   2-Dehydro-3-deoxy-D-gluconate [extracellular space] + H+ [extracellular space] ⇌ 2-Dehydro-3-deoxy-D-gluconate [cytosol] + H+ [cytosol]
   Genes: WP_065894699.1
2. D sorbitol transport in via proton symport
   H+ [extracellular space] + D-Sorbitol [extracellular space] → H+ [cytosol] + D-Sorbitol [cytosol]
   Genes: WP_046129235.1

Folate biosynthesis
1. Dihydroneopterin aldolase
   Dihydroneopterin → Glycolaldehyde + 2 Amino 4 hydroxy 6 hydroxymethyl 7 8 dihydropteridine  (cytosol)
   Genes: folB [WP_082094136_1]

Riboflavin metabolism
1. GTP cyclohydrolase II
   GTP + 3 H2O → Formate + 2 H+ + Diphosphate + 2 5 Diamino 6 hydroxy 4 5 phosphoribosylamino pyrimidine  (cytosol)
   Genes: EQZ20_RS13825 [WP_046129827_1]
2. Diaminohydroxyphosphoribosylaminopyrimidine deaminase
   H+ + H2O + 2 5 Diamino 6 hydroxy 4 5 phosphoribosylamino pyrimidine → 5-Amino-6-(5'-phosphoribosylamino)uracil + Ammonium  (cytosol)
   Genes: ribD [WP_046129825_1]

Methane metabolism
1. Formate dehydrogenase, EC 1.2.1.2
   Formate + NAD+ → CO2 + NADH  (cytosol)
   Genes: (fdhD [WP_046130324_1] and EQZ20_RS12165 [WP_046130922_1]) or (fdhD [WP_046130324_1] and fdhF [WP_099047061_1])

Energy Metabolism
1. Quinon:iron(III) oxidoreductase
   2 Fe3+ [extracellular space] + Ubiquinol [cytosol] → 2 Fe2+ [extracellular space] + 2 H+ [extracellular space] + Ubiquinone [cytosol]
2. NAD:FAD oxidoreductase
   FADH2 + 2 NAD+ + Ferredoxin (reduced form 4:2) ⇌ FAD + 2 NADH + Ferredoxin (oxidized form 4:2)  (cytosol)

One carbon pool by folate
1. Glycine cleavage complex, EC 2.1.2.10
   5,6,7,8-Tetrahydrofolate + S Aminomethyldihydrolipoylprotein → 5,10-Methylenetetrahydrofolate + Ammonium + Dihydrolipolprotein  (cytosol)
   Genes: gcvT [WP_046129959_1] or (gcvT [WP_046129959_1] and gcvH [WP_046130205_1])

Putative Transporters
1. D-glucarate transport via proton symport, reversible
   D-Glucarate [extracellular space] + H+ [extracellular space] ⇌ D-Glucarate [cytosol] + H+ [cytosol]
   Genes: EQZ20_RS01615 [WP_046129052_1]

Calvin cycle/Pentose phosphate pathway
1. Glyoxalase I; Ni-dependent, EC 4.4.1.5
   (R)-S-Lactoylglutathione ⇌ Reduced glutathione + Methylglyoxal  (cytosol)

Terpenoid backbone biosynthesis
1. Hydroxymethylglutaryl-CoA lyase, EC 4.1.3.4
   Hydroxymethylglutaryl CoA → Acetoacetate + Acetyl-CoA  (cytosol)
   Genes: EQZ20_RS12005 [WP_046131458_1]

ICIT transport
1. Isocitrate transport inout via proton symport
   H+ [extracellular space] + Isocitrate [extracellular space] ⇌ H+ [cytosol] + Isocitrate [cytosol]
   Genes: citM [WP_046132328_1]

Central Metabolism
1. Inositol 2-dehydrogenase, EC 1.1.1.18
   Myo-Inositol + NAD+ → H+ + NADH + 2-Inosose  (cytosol)
   Genes: iolG [WP_046130527_1] or EQZ20_RS07460 [WP_046131160_1] or EQZ20_RS04550 [WP_046133043_1]
2. 3-oxoacid CoA-transferase (Succinyl-CoA: acetoacetate), EC 2.8.3.5
   Acetoacetate + Succinyl-CoA → Acetoacetyl-CoA + Succinate  (cytosol)
   Genes: EQZ20_RS12885 [WP_046129589_1]

Fatty acid synthesis
1. B-ketoacyl synthetase (n-C18:1)
   Acetyl-CoA + 22 H+ + 8 Malonyl-CoA + 15 NADPH → 8 CO2 + 9 CoA + 7 H2O + 15 NADP+ + Octadecenoate (n-C18:1)  (cytosol)
   Genes: (EQZ20_RS06020 [WP_046128898_1] and fabG [WP_046128990_1] and fabD [WP_046128991_1] and fabZ [WP_046130158_1] and fabL [WP_046130963_1] and fabF [WP_046131227_1]) or (fabG [WP_046128990_1] and fabD [WP_046128991_1] and fabI [WP_046131190_1] and fabF [WP_046131227_1] and EQZ20_RS06580 [WP_046131228_1] and WP_099047089.1)
2. B-ketoacyl synthetase (n-C16:1)
   Acetyl-CoA + 19 H+ + 7 Malonyl-CoA + 13 NADPH → 7 CO2 + 8 CoA + 6 H2O + Hexadecenoate (n-C16:1) + 13 NADP+  (cytosol)
   Genes: (EQZ20_RS06020 [WP_046128898_1] and fabG [WP_046128990_1] and fabD [WP_046128991_1] and fabZ [WP_046130158_1] and fabL [WP_046130963_1] and fabF [WP_046131227_1]) or (fabG [WP_046128990_1] and fabD [WP_046128991_1] and fabI [WP_046131190_1] and fabF [WP_046131227_1] and EQZ20_RS06580 [WP_046131228_1] and WP_099047089.1)

Fatty acid elongation
1. B-ketoacyl synthetase (palmitate, n-C16:0), EC 2.3.1.85
   Acetyl-CoA + 20 H+ + 7 Malonyl-CoA + 14 NADPH → 7 CO2 + 8 CoA + 6 H2O + Hexadecanoate (n-C16:0) + 14 NADP+  (cytosol)
   Genes: (fabG [WP_046128990_1] and fabD [WP_046128991_1] and fabI [WP_046131190_1] and fabF [WP_046131227_1] and WP_099047089.1) or (EQZ20_RS06020 [WP_046128898_1] and fabG [WP_046128990_1] and fabD [WP_046128991_1] and fabZ [WP_046130158_1] and fabL [WP_046130963_1] and fabF [WP_046131227_1])

Channel-type facilitator
1. Potassium transport out via proton antiport
   Potassium [cytosol] + H+ [extracellular space] → H+ [cytosol] + Potassium [extracellular space]
   Genes: EQZ20_RS18760 [WP_046131681_1] or EQZ20_RS18765 [WP_046131682_1] or EQZ20_RS18770 [WP_046131683_1] or EQZ20_RS18775 [WP_046131684_1] or EQZ20_RS18785 [WP_046131686_1] or mnhG [WP_046131687_1]

Inositol Metabolism
1. Methylmalonate-semialdehyde dehydrogenase (malonic semialdehyde), EC 1.2.1.27
   CoA + Malonate semialdehyde + NAD+ → Acetyl-CoA + CO2 + NADH  (cytosol)
   Genes: iolA [WP_046130532_1]

Wood Ljungadhl Pathway
1. 5,10-methylenetetrahydrofolate reductase (Ferredoxin) Electron bifurcating
   H+ + 5,10-Methylenetetrahydrofolate + 2 NADH + Ferredoxin (oxidized form 4:2) ⇌ 5-Methyltetrahydrofolate + 2 NAD+ + Ferredoxin (reduced form 4:2)  (cytosol)

Biomass and maintenance functions
1. Nucleoside-triphosphatase (ATP), EC 3.6.4.9
   ATP + H2O → ADP + H+ + Phosphate  (cytosol)
   Genes: rsgA [WP_046129001_1] or dnaK [WP_046131777_1] or ftsH [WP_046131808_1]
2. ATP maintenance requirement, EC 3.6.1.15, 3.6.1.3, 3.6.1.5
   ATP + H2O → ADP + H+ + Phosphate  (cytosol)
   Genes: none (spontaneous)

Photorespiration/Glyoxylate Degredation
1. Oxalate decarboxylase, EC 4.1.1.2
   H+ + Oxalate → CO2 + Formate  (cytosol)
   Genes: EQZ20_RS20190 [WP_046129183_1] or EQZ20_RS12585 [WP_046129538_1]

TCA cycle
1. Pyruvate carboxylase, EC 6.4.1.1
   ATP + Bicarbonate + Pyruvate → ADP + H+ + Oxaloacetate + Phosphate  (cytosol)
   Genes: pyc [WP_046130766_1] or EQZ20_RS12010 [WP_046131459_1] or (EQZ20_RS12010 [WP_046131459_1] and EQZ20_RS12015 [WP_046131460_1])

Vitamins and Cofactor Biosynthesis
1. Phosphopantothenate-cysteine ligase, EC 6.3.2.5
   D-4'-Phosphopantothenate + CTP + L-Cysteine → N-((R)-4-Phosphopantothenoyl)-L-cysteine + CDP + H+ + Phosphate  (cytosol)
   Genes: coaBC [WP_046129009_1]

Raffinose Metabolism
1. Raffinose hydrolyzing enzyme, EC 3.2.1.26
   H2O + Raffinose → D-Fructose + Melibiose  (cytosol)
   Genes: EQZ20_RS23590 [WP_046130057_1] or EQZ20_RS22850 [WP_046130674_1]

Alternate Carbon source
1. Raffinose hydrolase, EC 3.2.1.26
   H2O + Raffinose → D-Fructose + Melibiose  (periplasm)
   Genes: EQZ20_RS23590 [WP_046130057_1]

Pentose and glucuronate interconversions
1. RBK Dr, EC 2.7.1.16, 2.7.1.47
   ATP + D-Ribulose → ADP + H+ + D-Ribulose 5-phosphate  (cytosol)
   Genes: araB [WP_046132164_1]

Nucleotides
1. Sulfate adenylyltransferase, EC 2.7.7.4
   ATP + H+ + Sulfate → Adenosine 5'-phosphosulfate + Diphosphate  (cytosol)
   Genes: sat [WP_046130695_1]

PEP-dependent transporter
1. D-sorbitol transport via PEP:Pyr PTS
   Phosphoenolpyruvate [cytosol] + D-Sorbitol [extracellular space] → Pyruvate [cytosol] + D-Sorbitol 6-phosphate [cytosol]

SUCC transport
1. Succinate transport via ABC system
   ATP [cytosol] + H2O [cytosol] + Succinate [extracellular space] → ADP [cytosol] + H+ [cytosol] + Phosphate [cytosol] + Succinate [cytosol]
   Genes: EQZ20_RS02870 [WP_046132217_1]

Lipopolysaccharide biosynthesis
1. DTDP-4-dehydrorhamnose reductase, EC 1.1.1.133
   DTDP-L-rhamnose + NADP+ ⇌ DTDP-4-dehydro-6-deoxy-L-mannose + H+ + NADPH  (cytosol)

Cofactor and Prosthetic Group Metabolism
1. Hydrogen peroxide reductase (thioredoxin), EC 1.11.1.16
   Hydrogen peroxide + Reduced thioredoxin → 2 H2O + Oxidized thioredoxin  (cytosol)
   Genes: (trxA [WP_003184189_1] and bcp [WP_046132223_1]) or (EQZ20_RS02930 [WP_046132206_1] and ahpA [WP_046132266_1])

Thiamine metabolism
1. Thiaminase, EC 3.5.99.2
   H2O + Thiamin → 4-Amino-5-hydroxymethyl-2-methylpyrimidine + 4-Methyl-5-(2-hydroxyethyl)-thiazole + H+  (cytosol)
   Genes: tenA [WP_046131196_1]

Tryptophan metabolism
1. Tryptophan transaminase, EC 2.6.1.27
   2-Oxoglutarate + L-Tryptophan ⇌ L-Glutamate + Indolepyruvate  (cytosol)
   Genes: EQZ20_RS02240 [WP_046130935_1] or pdxR [WP_046131596_1] or WP_083217246.1

Aminosugar metabolism
1. UDP-N-acetyl-D-glucosamine 2-epimerase (Hydrolysis), EC 5.1.3.7
   H2O + UDP-N-acetyl-D-glucosamine → N-Acetyl-D-mannosamine + H+ + UDP  (cytosol)
   Genes: wecB [WP_046129396_1] or wecB [WP_046130103_1]